beta-Lactam resistance - Entomospira culicis
KEGG pathway ecul01501
Organism: Entomospira culicis (Prokaryotes > Bacteria > Spirochaetota > Entomospira)
Projected from a reference pathway through KEGG orthologs, so not all of it need apply to this organism.
Only part of this genome's gene assignments is listed here.
Class: Human Diseases > Drug resistance: antimicrobial

The beta-lactam antibiotics are the most widely used group of antibiotics, which exert their effect by interfering with the structural crosslinking of peptidoglycans in bacterial cell walls. Over the past decades, a rapid increase in the number of beta-lactam-resistant clinical isolates is observed. Bacterial resistance to beta-lactam antibiotics can be achieved by any of the following strategies: producing inactivating enzymes called beta-lactamases, altering the beta-lactam targets of penicillin-binding proteins (PBPs), reducing transport of beta-lactams into the periplasmic space via changes in porins, and using the mechanisms for exclusion of beta-lactams by way of efflux pumps. Resistance may result from intrinsic properties of organisms, through gene mutations, and through plasmid- and transposon-specified genes.

[Interactions and regulation (reference wiring, genes placed by orthology)]
Key: -> activation, -| inhibition, => induced expression, =| repressed expression, --- binding, -+- dissociation, ..> indirect effect, -/- lost interaction, ... state change.
beta-Lactam antibiotics -| PVA46_05640 [mrcA]; mrdA; PVA46_06310 [ftsI]; PVA46_03040 [acrB]

[Genes]
PVA46_06310: penicillin-binding transpeptidase domain-containing protein [K03587; EC 3.4.16.4]
PVA46_05640: transglycosylase domain-containing protein [K05366; EC 2.4.99.28, 3.4.16.4]
mrdA (PVA46_00685): penicillin-binding protein 2 [K05515; EC 3.4.16.4]
PVA46_03040: efflux RND transporter permease subunit [K18138]
